Vitamins and Cofactor Biosynthesis in Litoreibacter albidus DSM 26922
Subsystem of EMBL GEMs Litoreibacter albidus DSM 26922, a genome-scale metabolic model of Litoreibacter albidus DSM 26922. It holds 6 reactions and 4 genes.
The model file names no subsystems; reactions are grouped by the subsystem or pathway that their identifiers have in BiGG, VMH, KEGG or MetaCyc, so a group may be only a fragment of its pathway.

1. Acyl Carrier Protein Synthase, EC 3.6.1.-
   CoA + H2O => 2 H+ + Pantetheine 4'-phosphate + Adenosine 3',5'-bisphosphate  (cytosol)
   Genes: WP_089946459.1

2. Oxygen Independent coproporphyrinogen-III oxidase
   2 S-Adenosyl-L-methionine + Coproporphyrinogen III + 2 NADPH + 2 Ferredoxin (oxidized form 4:2) => 2 CO2 + 2 5'-Deoxyadenosine + 2 H+ + 2 L-Methionine + 2 NADP+ + Protoporphyrinogen IX + 2 Ferredoxin (reduced form 4:2)  (cytosol)
   Genes: WP_089946562.1

3. Hydroxymethylpyrimidine kinase (CTP)
   4-Amino-5-hydroxymethyl-2-methylpyrimidine + CTP => 4-Amino-2-methyl-5-phosphomethylpyrimidine + CDP + H+  (cytosol)
   Genes: WP_089946997.1

4. Hydroxymethylpyrimidine kinase (UTP)
   4-Amino-5-hydroxymethyl-2-methylpyrimidine + UTP => 4-Amino-2-methyl-5-phosphomethylpyrimidine + H+ + UDP  (cytosol)
   Genes: WP_089946997.1

5. Hydroxymethylpyrimidine kinase (GTP)
   4-Amino-5-hydroxymethyl-2-methylpyrimidine + GTP => 4-Amino-2-methyl-5-phosphomethylpyrimidine + GDP + H+  (cytosol)
   Genes: WP_089946997.1

6. Phosphopantothenate-cysteine ligase, EC 6.3.2.5
   D-4'-Phosphopantothenate + CTP + L-Cysteine => N-((R)-4-Phosphopantothenoyl)-L-cysteine + CDP + H+ + Phosphate  (cytosol)
   Genes: WP_089947283.1